Pathway: Circadian rhythm - plant - Amborella trichopoda
KEGG pathway atr04712
Organism: Amborella trichopoda (Eukaryotes > Plants > Basal angiosperms > Amborella family)
Derived from the reference map by orthology, which does not show that the pathway is active here.
Class: Organismal Systems > Environmental adaptation

The circadian system is an endogenous rhythm with the period of about 24 hours to provide temporal organization of biological activity. In Arabidopsis the circadian oscillator at the core of this system is composed of the interlocked feedback loop formed by the major transcriptional factors CCA1 (circadian clock associated), LHY (late elongated hypocotyl) and TOC1 (timing of cab), a pseudo response regulator (PRR). The morning-expressed CCA1/LHY Myb transcription factors suppress TOC1 expression by binding to its promoter. Moreover, CCA1/LHY activates the expression of PRR7/9 in the morning and then PRR7/9 repress the transcription of CCA1/LHY during the rest of the day. By contrast, the evening-expressed TOC1 activates the expression of CCA1/LHY.

Interactions and regulation (reference wiring, genes placed by orthology)
  Key: -> activation, -| inhibition, => induced expression, =| repressed expression, --- binding, -+- dissociation, ..> indirect effect, -/- lost interaction, ... state change.
  the complex of 18431258 [PHYB] + 18430168 [PIF3] => 18424570 [LHY]
  18424570 [LHY] =| TOC1; 18437545 [TCP21]
  TOC1 -| 18437545 [TCP21]
  18430168 [PIF3] --- 18431258 [PHYB]
  ELF3 -| 18431258 [PHYB]
  18431258 [PHYB] ... 18431258 [PHYB]
  PRR7 =| 18424570 [LHY]
  PRR5 =| 18424570 [LHY]
  PHYA ... PHYA
  18430168 [PIF3] --- PHYA
  CRY1/CRY2 -| the complex of RUP2/COP1 + ELF3; the complex of RUP2/COP1 + 18429848 [SPA1_2]/18448910 [SPA3_4]
  the complex of RUP2/COP1 + 18429848 [SPA1_2]/18448910 [SPA3_4] -| HYH/HY5 (ubiquitination)
  18435565 [ZTL] -| TOC1 (ubiquitination)

Genes
  18431258: phytochrome B [K12121]
  PHYA (18430189): phytochrome A isoform X1 [K12120]
  18430168: transcription factor PIF3 [K12126]
  ELF3 (18443656): protein HEADING DATE 3B [K12125]
  PRR7 (18423614): two-component response regulator-like PRR37 isoform X1 [K12129]
  PRR5 (18424549): two-component response regulator-like APRR9 [K12130]
  18424570: protein LHY [K12133]
  18421852: casein kinase II subunit alpha [K03097; EC 2.7.11.1]
  CKA3 (18431798): casein kinase II subunit alpha-2 isoform X1 [K03097; EC 2.7.11.1]
  18429123: putative casein kinase II subunit beta-4 isoform X1 [K03115]
  18434622: casein kinase II subunit beta-1 [K03115]
  18437545: transcription factor TCP7 [K16221]
  TOC1 (18423124): two-component response regulator-like PRR1 isoform X3 [K12127]
  18435565: adagio protein 1 [K12115]
  105421766: chalcone synthase-like [K00660; EC 2.3.1.74]
  18428598: chalcone synthase 1 [K00660; EC 2.3.1.74]
  18444038: chalcone synthase 1 isoform X2 [K00660; EC 2.3.1.74]
  CRY1 (18442888): cryptochrome-1 [K12118]
  CRY2 (18995837): cryptochrome-1 isoform X2 [K12119]
  RUP2 (18423067): WD repeat-containing protein RUP2 [K10143; EC 2.3.2.27]
  COP1 (18424854): E3 ubiquitin-protein ligase COP1 isoform X1 [K10143; EC 2.3.2.27]
  FKF1 (18439571): adagio protein 3 [K12116]
  18448516: protein HEADING DATE 3A [K16223]
  18429848: protein SPA1-RELATED 4 isoform X1 [K16240]
  18448910: protein SPA1-RELATED 4 isoform X1 [K26557]
  HYH (18430176): transcription factor HY5-like isoform X2 [K16241]
  HY5 (18432711): transcription factor HY5 [K16241]
